not assigned > no ontology > SET domain-containing protein;RNA
Chlamydomonas reinhardtii, MapMan bin assignment (MapMan 3, JGI v5.5)

Parent bin: not assigned > no ontology
Child terms with annotated genes: not assigned > no ontology > SET domain-containing protein;RNA > regulation of transcription (2)

not assigned > no ontology > SET domain-containing protein;RNA > regulation of transcription (2):
- CHLRE_12g541777v5 (uncharacterized protein)
- CHLRE_07g321200v5 (uncharacterized protein)
